Organism: Setaria viridis
Source: MapMan bin assignment (PLAZA 5.0)

Genes assigned to this bin (1):
- LOC117862890 (protein ACCUMULATION AND REPLICATION OF CHLOROPLASTS 6, chloroplastic)

MapMan bin: Cell cycle organisation > organelle division > plastid division > FtsZ ring placement > assembly regulator (ARC6)
Identifier: 13.6.1.2.5
Parent bin: Cell cycle organisation > organelle division > plastid division > FtsZ ring placement
